Organism: Ananas comosus
Source: MapMan bin assignment (PLAZA 5.0)

Genes assigned to this bin (2):
- Aco016208
- LOC109722808 (protein COFACTOR ASSEMBLY OF COMPLEX C SUBUNIT B CCB1, chloroplastic-like)

MapMan bin: Photosynthesis > photophosphorylation > cytochrome b6/f complex > assembly > CCB cytochrome b6 maturation system (system IV) > assembly factor (CCB1)
Identifier: 1.1.2.9.1.1
Parent bin: Photosynthesis > photophosphorylation > cytochrome b6/f complex > assembly > CCB cytochrome b6 maturation system (system IV)
